Protein homeostasis > ubiquitin-proteasome system > 26S proteasome > 19S regulatory particle > lid subcomplex > regulatory component RPN12
Beta vulgaris subsp. vulgaris, MapMan bin assignment (MapMan store resource 534)

Identifier: 19.2.5.2.2.8
Parent bin: Protein homeostasis > ubiquitin-proteasome system > 26S proteasome > 19S regulatory particle > lid subcomplex

Genes assigned to this bin (1):
- bv5_125850_cmxi
